CDP-diacylglycerol biosynthesis in Candidatus Accumulibacter adjunctus

Class: Phospholipid metabolism. Proteins placed by automatic annotation (unreviewed entries).

Sub-pathway: CDP-diacylglycerol from sn-glycerol 3-phosphate
Step 1 of 3: glycerol-3-phosphate 1-O-acyltransferase (EC 2.3.1.15). Genes: plsB (AW08_01789, A0A011MDK4)
  sn-glycerol 3-phosphate + an acyl-CoA = a 1-acyl-sn-glycero-3-phosphate + CoA [RHEA:15325]
Step 3 of 3: phosphatidate cytidylyltransferase (EC 2.7.7.41). Genes: cdsA_2 (AW08_02873, A0A011M829), cdsA_1 (AW08_02841, A0A011MTA9)
  a 1,2-diacyl-sn-glycero-3-phosphate + CTP + H(+) = a CDP-1,2-diacyl-sn-glycerol + diphosphate [RHEA:16229]
